One subsystem of AGORA2 Xanthomonas massiliensis CSUR P2129, a genome-scale metabolic model of Xanthomonas massiliensis CSUR P2129, version 2.01: 3 reactions and 4 genes.

1. UTP-Glucose-1-Phosphate Uridylyltransferase, EC 2.7.7.9
   D-Glucose 1-phosphate + proton + UTP <-> Diphosphate + UDPglucose  (cytosol)
   Genes: BN3794_RS08565

2. UDPglucose 4-Epimerase, EC 5.1.3.2
   UDPglucose <-> UDP-D-galactose(2-)  (cytosol)
   Genes: BN3794_RS05595 or BN3794_RS02885

3. b-galactosidase, EC 3.2.1.23
   Water + Lactose -> D-Galactose + D-glucose  (cytosol)
   Genes: BN3794_RS02125

Subsystem: Galactose metabolism